Organism: Zoysia japonica ssp. nagirizaki
Source: MapMan bin assignment (PLAZA 5.0)

Genes assigned to this bin (4):
Zjn_sc00008.1.g08590.1.am.mkhc, Zjn_sc00015.1.g06470.1.sm.mkhc, Zjn_sc00018.1.g01110.1.am.mkhc, Zjn_sc00078.1.g01400.1.sm.mkhc

MapMan bin: Nucleotide metabolism > pyrimidines > salvage pathway > uridine/cytidine kinase (UCK)
Identifier: 6.2.2.1
Parent bin: Nucleotide metabolism > pyrimidines > salvage pathway
